Protein homeostasis > ubiquitin-proteasome system > N-degron pathways > Arg/N-degron pathway > N-terminal modification > arginyl-tRNA-protein transferase (ATE)
Sequoiadendron giganteum, MapMan bin assignment (PLAZA 5.0)

Identifier: 19.2.1.2.1.2
Parent bin: Protein homeostasis > ubiquitin-proteasome system > N-degron pathways > Arg/N-degron pathway > N-terminal modification

Genes assigned to this bin (3):
- SEGI_40640
- SEGI_28443
- SEGI_33236
